Glycosylphosphatidylinositol-anchor biosynthesis in Streptomyces uncialis

Class: Glycolipid biosynthesis. Proteins placed by automatic annotation (unreviewed entries).

Other members. Genes: AB852_32550 (A0A1Q4V0J3), AB852_02415 (A0A1Q4VFP7), AB852_04990 (A0A1Q4VFY5)
